AT3G46070 targets
Arabidopsis thaliana, PlantRegMap

Targets with a motif in open or footprinted chromatin (690):
AAO2, ABCB19, ABCB7, ABCC3, ABCG12, ABCG31, ABCG5, ACHT5, ACLB-2, ACR4, ADF8, ADSS, AGG3, AGP7, AHBP-1B, AHL1, ALF4, ALIS1, ALL1, ARC3, ARF9, ARK3, ASL1, AT1G01305, AT1G02370,
AT1G06000, AT1G06010, AT1G06210, AT1G08210, AT1G08280, AT1G09390, AT1G09690, AT1G10690, AT1G10980, AT1G11240, AT1G11592, AT1G12300, AT1G13380, AT1G14710, AT1G15120, AT1G15840, AT1G15850, AT1G15860, AT1G18740, AT1G19740, AT1G19930, AT1G21440, AT1G21540, AT1G21738, AT1G21740,
AT1G22030, AT1G23770, AT1G24350, AT1G24480, AT1G25480, AT1G26540, AT1G26550, AT1G27290, AT1G28120, AT1G31410, AT1G31730, AT1G32700, AT1G32740, AT1G33610, AT1G34420, AT1G34470, AT1G34630, AT1G35560, AT1G36060, AT1G44810, AT1G48580, AT1G49832, AT1G50450, AT1G50570, AT1G51270,
AT1G51850, AT1G54110, AT1G54310, AT1G55830, AT1G56150, AT1G56180, AT1G57660, AT1G60770, AT1G61260, AT1G62050, AT1G62870, AT1G63130, AT1G63790, AT1G64050, AT1G66080, AT1G67420, AT1G67450, AT1G68360, AT1G68680, AT1G69360, AT1G69450, AT1G70280, AT1G71070, AT1G71110, AT1G71680,
AT1G71970, AT1G72430, AT1G72570, AT1G73430, AT1G73570, AT1G73940, AT1G74448, AT1G74450, AT1G74860, AT1G74929, AT1G75060, AT1G75300, AT1G75580, AT1G75960, AT1G77260, AT1G78060, AT1G79950, AT1G80170, AT1G80440, AT1G80530, AT1G80640, AT1G80880, AT1G80890, AT2G01080, AT2G01440,
AT2G03240, AT2G03660, AT2G04870, AT2G10950, AT2G17600, AT2G18193, AT2G18910, AT2G20350, AT2G22610, AT2G24130, AT2G24360, AT2G24545, AT2G25830, AT2G26110, AT2G26190, AT2G26780, AT2G27285, AT2G28200, AT2G28310, AT2G29030, AT2G29590, AT2G29670, AT2G30780, AT2G31410, AT2G31480,
AT2G31690, AT2G32240, AT2G33000, AT2G33255, AT2G33360, AT2G33400, AT2G33410, AT2G33630, AT2G33640, AT2G33830, AT2G33840, AT2G34224, AT2G34230, AT2G34510, AT2G35480, AT2G35880, AT2G36320, AT2G38025, AT2G39020, AT2G39210, AT2G40200, AT2G40590, AT2G40760, AT2G42190, AT2G43760,
AT2G43800, AT2G44040, AT2G44820, AT2G45590, AT2G47320, AT2G47360, AT2G47500, AT3G01030, AT3G03341, AT3G03350, AT3G03456, AT3G03980, AT3G04860, AT3G05425, AT3G05430, AT3G05510, AT3G05700, AT3G05760, AT3G06035, AT3G06410, AT3G07470, AT3G07480, AT3G08620, AT3G09630, AT3G09850,
AT3G09860, AT3G10195, AT3G10200, AT3G10439, AT3G10440, AT3G10930, AT3G11510, AT3G11580, AT3G12730, AT3G13310, AT3G13677, AT3G14870, AT3G15110, AT3G15111, AT3G15160, AT3G15395, AT3G15530, AT3G16160, AT3G20230, AT3G20240, AT3G20350, AT3G20710, AT3G22440, AT3G23300, AT3G23690,
AT3G23940, AT3G24480, AT3G26240, AT3G26510, AT3G26720, AT3G27210, AT3G27220, AT3G27230, AT3G27360, AT3G27990, AT3G28270, AT3G28690, AT3G45180, AT3G45730, AT3G46630, AT3G48710, AT3G48880, AT3G49220, AT3G49930, AT3G49950, AT3G50010, AT3G50120, AT3G50140, AT3G50560, AT3G51370,
AT3G51670, AT3G51980, AT3G51990, AT3G52920, AT3G53170, AT3G54830, AT3G57320, AT3G57420, AT3G57730, AT3G58640, AT3G59680, AT3G60070, AT3G60380, AT3G61310, AT3G61550, AT3G61790, AT3G61825, AT4G00040, AT4G00750, AT4G00990, AT4G01130, AT4G02660, AT4G11350, AT4G11680, AT4G11985,
AT4G12640, AT4G13050, AT4G13970, AT4G14120, AT4G14320, AT4G14330, AT4G15620, AT4G15810, AT4G15820, AT4G16105, AT4G17940, AT4G22290, AT4G22580, AT4G22770, AT4G25370, AT4G28010, AT4G28030, AT4G28820, AT4G28830, AT4G29420, AT4G29930, AT4G31115, AT4G32290, AT4G32330, AT4G32460,
AT4G32600, AT4G33060, AT4G33080, AT4G33130, AT4G34140, AT4G34480, AT4G36010, AT4G37110, AT4G39140, AT4G39960, AT5G01790, AT5G02160, AT5G02460, AT5G02530, AT5G03250, AT5G03660, AT5G03905, AT5G04440, AT5G04810, AT5G05180, AT5G05550, AT5G05840, AT5G05985, AT5G06940, AT5G07040,
AT5G07080, AT5G09445, AT5G09830, AT5G09840, AT5G09975, AT5G10070, AT5G10080, AT5G10310, AT5G10400, AT5G10560, AT5G11550, AT5G12970, AT5G13720, AT5G13980, AT5G14210, AT5G14550, AT5G15008, AT5G15010, AT5G16720, AT5G16730, AT5G17760, AT5G18640, AT5G18650, AT5G18760, AT5G18770,
AT5G20165, AT5G20790, AT5G22340, AT5G23850, AT5G24490, AT5G24640, AT5G25990, AT5G26990, AT5G28150, AT5G36960, AT5G37540, AT5G41110, AT5G41460, AT5G44350, AT5G45510, AT5G46170, AT5G46550, AT5G47030, AT5G48360, AT5G48660, AT5G48800, AT5G48960, AT5G49690, AT5G50860, AT5G51840,
AT5G53620, AT5G53880, AT5G54148, AT5G54530, AT5G54940, AT5G56850, AT5G59130, AT5G59400, AT5G59990, AT5G60050, AT5G60142, AT5G60150, AT5G60670, AT5G62820, AT5G64250, AT5G65920, AT5G65925, AT5G66755, AT5G67000, ATBRXL2, ATCES1, ATI1, ATK2, ATL5, ATMIN7,
ATMND1, ATMPK8, ATOEP16-2, ATP-PRT1, ATTRX4, AUD1, BGLU44, BGLU7, BIN4, BLH6, BXL2, bZIP42, CAB2, CBF1, CENP-C, CES101, CESA4, CFIM-25, CINV2, CIPK26, CLE10, CLUB, CML42, CMT1, CNGC1,
CNGC12, COL3, COP9, COS1, CP31B, CPC, CPK28, CPUORF47, CR88, CSLA11, CYCA2;4, CYP705A1, CYP705A6, CYP707A3, CYP71B2, CYP79B2, CYP81D8, CYP89A2, DEK1, DFL1, DIC2, DiT1, DND1, DRT112, DWF1,
EDA12, EDE1, emb1138, emb1273, emb1688, EMB2296, EMB2729, EMB2757, EMB2795, EMB3003, EMB3011, EMB3105, EMB3113, EMB3123, ENA, ENDO5, EPR1, ERD4, ERF104, ERF11, ERF13, ERF15, ERL1, ETP2, EXGT-A3,
EXL4, EXL5, EXPB3, FAD5, FBA6, FC2, FD, FDM1, FEI1, FES1, Fes1C, FLA1, FLD, FRA1, GALS1, GAPC1, GATA12, GATA16, GCN2, GDU3, GER2, GR-RBP3, GRF4, GRP4, GSTU13,
GSTZ2, GTL1, GUN4, HAI1, HBI1, HCF136, HCF243, HOG1, HOS10, HPY2, HR4, HSP17.6A, HSP70T-2, IAA11, IAA31, IAA9, IGMT1, ITN1, JAZ10, JMJD5, KAN, KCS14, KLCR2, KNU, KUP6,
LBD1, LBD11, LBD4, LINC3, LIP1, LpxB, LRR XI-23, MAP2A, MAP65-1, MAP70-1, MET18, MHK, MIR156c, MIR157c, MIR163, MIR164c, MIR396a, MPK1, MPL1, MRE11, MRH1, MS2, MSH6, MYA1, MYB33,
MYB43, MYB79, NAC025, NAC071, NAT7, NCLPP7, NF-YA8, NIA2, NIMIN1, NodGS, NRT1:2, NST-K1, NTMC2T4, OBE2, OEP16-1, OFP10, ORC1B, p24delta5, PAS1, PBRP, PCL1, PDE312, PERK14, PGIP1, PHOS32,
PHR1, PHR2, PHS2, PHT4;1, PIA1, PIFI, PIRL4, PLDALPHA1, PME3, PP2A, PP2A-4, PP5.2, PRA1.A2, PRHA, PROPEP1, PSB29, PSP, PTAC14, PTAC5, PTI1-4, PUB8, RABA1d, RABE1b, RbcX1, RBOHD,
RecQl3, REP, RHA3A, RIN1, RLP4, ROPGAP3, ROPGEF1, ROS3, RPL12-C, RPL23AB, RPL27, rps15ae, RPS18C, RPS9, RTFL12, SAG21, SAHH2, SAUR20, SBE2.1, SBP3, SCPL13, scpl26, SDE5, SDH1-1, SDP6,
SEC8, SEP4, SGT, SHM4, SK5, sks3, SKU5, SMO1-2, SMP2, SMT1, SMT2, SPL1, SPL9, SPPL2, SRF1, STE1, STO, STT3A, STY8, STZ, SUB, SUMO5, SUT4, SUVH3, SVR3,
SYP125, SYP41, SYP43, TAT7, TBL13, TBL2, TBL39, TCP-1, TET4, TGA9, TIL1, TIM17-1, TIP2, TOC1, TOM22-V, TPPH, TRM10, TRM8, TRS120, TRZ1, TTL1, TUB3, TUB6, U1A, UCH1,
UGT73B1, UGT74F2, UGT84A1, VDAC4, VIP3, VPS28-2, WNK4, WRKY13, WRKY25, WRKY46, WRKY7, XTH31, XTH9, ZF3, ZFP8
